Virion - Hepatitis viruses - Gadus morhua (Atlantic cod)
KEGG pathway gmh03272
Organism: Gadus morhua (Atlantic cod) (Eukaryotes > Animals > Fishes > other Teleostei)
Genes are placed on KEGG's reference pathway by orthology. The organism may not use every step.
Class: Genetic Information Processing > Information processing in viruses

## Genes
  fap (115532998): dipeptidyl peptidase 4-like [K01278; EC 3.4.14.5]
  115543109: dipeptidyl peptidase 4-like [K01278; EC 3.4.14.5]
  115528764: claudin-8-like [K06087]
  cldn8.1 (115528766): claudin-8-like [K06087]
  115528814: claudin-4-like [K06087]
  cldn7a (115529260): claudin-7-A-like [K06087]
  cldn5b (115531829): claudin-5-like [K06087]
  115533569: claudin-14-like [K06087]
  cldnk (115535036): claudin-4-like [K06087]
  cldn11b (115537454): claudin-11 [K06087]
  115540116: claudin-9-like [K06087]
  cldn10e (115541354): claudin-10-like [K06087]
  cldn10a (115542106): claudin-10-like [K06087]
  cldn10d (115542621): claudin-10-like [K06087]
  cldn23l (115543518): claudin-23-like [K06087]
  115544487: claudin-11-like [K06087]
  115547242: claudin-7-B-like [K06087]
  115547704: claudin-4-like [K06087]
  115547711: claudin-3-like [K06087]
  115547714: claudin-4-like [K06087]
  115547715: claudin-like protein ZF-A89 [K06087]
  115547716: claudin-4-like [K06087]
  115547722: claudin-4-like [K06087]
  115547763: putative claudin-24 [K06087]
  cldn18 (115549635): claudin-18-like [K06087]
  cldn12 (115553481): claudin-12 [K06087]
  cldnj (115561073): claudin-4-like [K06087]
  115561722: claudin-4-like [K06087]
  oclna (115531888): occludin-like [K06088]
  si:ch73-61d6.3 (115556210): occludin-like [K06088]
  hspg2 (115546717): basement membrane-specific heparan sulfate proteoglycan core protein [K06255]
  cd9a (115550383): CD9 antigen-like isoform X1 [K06460]
  cd63 (115544103): CD63 antigen [K06497]
  115551079: CD81 antigen [K06508]
  cd81a (115558313): CD81 antigen [K06508]
  115532812: lysosome-associated membrane glycoprotein 1-like [K06528]
  115533219: lysosome-associated membrane glycoprotein 1-like isoform X1 [K06528]
  lamp2 (115552425): (RefSeq) lysosome-associated membrane glycoprotein 2 isoform X1 [K06528]
  lamp1a (115558257): (RefSeq) lysosome-associated membrane glycoprotein 1 [K06528]
  epcam (115559563): epithelial cell adhesion molecule [K06737]
  tsg101a (115551130): (RefSeq) tumor susceptibility gene 101 protein [K12183]
  chmp4b (115541418): (RefSeq) charged multivesicular body protein 4b [K12194]
  115557320: charged multivesicular body protein 4b-like isoform X1 [K12194]
  vps4b (115548184): (RefSeq) vacuolar protein sorting-associated protein 4B isoform X1 [K12196]
  vps4a (115551106): (RefSeq) vacuolar protein sorting-associated protein 4A [K12196]
  115556024: vacuolar protein sorting-associated protein 4B-like [K12196]
  chmp1b (115547313): charged multivesicular body protein 1b-like isoform X1 [K12197]
  chmp1a (115551108): (RefSeq) charged multivesicular body protein 1a [K12197]
  115552780: charged multivesicular body protein 1b [K12197]
  pdcd6ip (115535378): (RefSeq) programmed cell death 6-interacting protein isoform X1 [K12200]
  ldlra (115532951): (RefSeq) low-density lipoprotein receptor [K12473]
  ldlrb (115541073): low-density lipoprotein receptor-like [K12473]
  scarb1 (115532208): (RefSeq) scavenger receptor class B member 1 isoform X1 [K13885]
  chmp7 (115545584): (RefSeq) charged multivesicular body protein 7 [K15053]
  ist1 (115558788): vacuolar protein sorting-associated protein IST1 [K19476]
